A KEGG organism pathway
Organism: Defluviicoccus sp. SSA4 (Prokaryotes > Bacteria > Alphaproteobacteria > Defluviicoccus)
The steps and any description are KEGG's general ones. This genome's genes are matched to them by orthology.

Reactions
- Succinate + Quinone => Fumarate + Hydroquinone. Quinone + Succinate <=> Hydroquinone + Fumarate (R02164, EC 1.3.5.1). Catalysed by succinate dehydrogenase flavoprotein subunit: HWD60_18985; succinate dehydrogenase iron-sulfur subunit: HWD60_18990; succinate dehydrogenase cytochrome b subunit: sdhC (HWD60_18975); succinate dehydrogenase membrane anchor subunit: sdhD (HWD60_18980); succinate dehydrogenase subunit C: HWD60_12620; succinate dehydrogenase subunit D: HWD60_12625.
- Ubiquinone + NADH + H+ => Ubiquinol + NAD+. Ubiquinone + NADH + H+ + 4 H+ <=> Ubiquinol + NAD+ + 4 H+ (R11945, EC 7.1.1.2). Catalysed by NADH-quinone oxidoreductase subunit C: HWD60_09725; NADH-quinone oxidoreductase subunit D: HWD60_09720; NADH-quinone oxidoreductase subunit G: HWD60_09710; NADH-quinone oxidoreductase subunit H: nuoH (HWD60_09705); NADH-quinone oxidoreductase subunit I: nuoI (HWD60_09700); NADH-quinone oxidoreductase subunit J: HWD60_09695; NADH-quinone oxidoreductase subunit K: nuoK (HWD60_09690); NADH-quinone oxidoreductase subunit L: nuoL (HWD60_09685); NADH-quinone oxidoreductase subunit M: HWD60_09680.

Other genes on the map
- HWD60_11420: NAD(P)/FAD-dependent oxidoreductase [K03885; EC 1.6.5.9]
- petA (HWD60_16480): ubiquinol-cytochrome c reductase iron-sulfur subunit [K00411; EC 7.1.1.8]
- HWD60_16475: cytochrome b N-terminal domain-containing protein [K00410]
- HWD60_17590: protoheme IX farnesyltransferase [K02257; EC 2.5.1.141]
- cyoD (HWD60_04855): cytochrome o ubiquinol oxidase subunit IV [K02300]
- HWD60_17565: cytochrome c oxidase subunit 3 [K02276; EC 7.1.1.9]
- ctaD (HWD60_17575): cytochrome c oxidase subunit I [K02274; EC 7.1.1.9]
- coxB (HWD60_17580): cytochrome c oxidase subunit II [K02275; EC 7.1.1.9]
- HWD60_17570: cytochrome c oxidase assembly protein [K02258]
- HWD60_08455: COX15/CtaA family protein [K02259; EC 1.17.99.9]
- ccoN (HWD60_13625): cytochrome-c oxidase, cbb3-type subunit I [K00404; EC 7.1.1.9]
- ccoO (HWD60_13630): cytochrome-c oxidase, cbb3-type subunit II [K00405]
- HWD60_13635: cbb3-type cytochrome c oxidase subunit 3 [K00407]
- ccoP (HWD60_13640): cytochrome-c oxidase, cbb3-type subunit III [K00406]
- HWD60_04850: cytochrome c oxidase subunit 3 [K02299]
- cyoB (HWD60_04845): cytochrome o ubiquinol oxidase subunit I [K02298; EC 7.1.1.3]
- cyoA (HWD60_04840): ubiquinol oxidase subunit II [K02297; EC 7.1.1.3]
- cydB (HWD60_04255): cytochrome d ubiquinol oxidase subunit II [K00425; EC 7.1.1.7]
- HWD60_10865: cytochrome c family protein [K08738]
- HWD60_11995: c-type cytochrome [K08738]
- HWD60_12000: c-type cytochrome [K08738]
- HWD60_07410: F0F1 ATP synthase subunit alpha [K02111; EC 7.1.2.2, 7.2.2.1]
- atpD (HWD60_07400): F0F1 ATP synthase subunit beta [K02112; EC 7.1.2.2, 7.2.2.1]
- atpC (HWD60_07395): ATP synthase F1 subunit epsilon [K02114]
- HWD60_08330: F0F1 ATP synthase subunit A [K02108]
- HWD60_08315: F0F1 ATP synthase subunit B [K02109]
- HWD60_08320: F0F1 ATP synthase subunit B' [K02109]
- atpE (HWD60_08325): ATP synthase F0 subunit C [K02110]
- HWD60_12075: plasma-membrane proton-efflux P-type ATPase [K01535; EC 7.1.2.1]
- ppa (HWD60_03815): inorganic diphosphatase [K01507; EC 3.6.1.1]
- ppk1 (HWD60_12135): polyphosphate kinase 1 [K00937; EC 2.7.4.1]
- ppk1 (HWD60_19900): polyphosphate kinase 1 [K00937; EC 2.7.4.1]
- ppk2 (HWD60_03580): polyphosphate kinase 2 [K22468; EC 2.7.4.34]

The pathway described above: Oxidative phosphorylation - Defluviicoccus sp. SSA4
KEGG pathway dex00190
Class: Metabolism > Energy metabolism

Modules complete in this genome
- Cytochrome c oxidase, cbb3-type (M00156)
- Succinate dehydrogenase, prokaryotes (M00149)
- Cytochrome bc1 complex respiratory unit (M00151)
- Cytochrome c oxidase, prokaryotes (M00155)
- Cytochrome o ubiquinol oxidase (M00417)
